MapMan bin: Cell cycle organisation > DNA replication > telomere replication > telomerase ribonucleoprotein complex > reverse transcriptase protein component TERT
Species: Utricularia gibba
Database: MapMan bin assignment (PLAZA 5.0)
Identifier: 13.2.5.1.1
Parent bin: Cell cycle organisation > DNA replication > telomere replication > telomerase ribonucleoprotein complex

Genes assigned to this bin (1):
- unitig_0.g1385
